A KEGG organism pathway
Organism: Mesorhizobium sp. WSM1497 (Prokaryotes > Bacteria > Alphaproteobacteria > Mesorhizobium)
The steps and any description are KEGG's general ones. This genome's genes are matched to them by orthology.

## Genes
A9K65_002390: arginase [K01476; EC 3.5.3.1]
A9K65_025840: agmatinase [K01476; EC 3.5.3.1]
A9K65_030500: arginase [K01476; EC 3.5.3.1]
A9K65_009990: ornithine decarboxylase [K01581; EC 4.1.1.17]
A9K65_016965: ornithine decarboxylase [K01581; EC 4.1.1.17]
A9K65_011290: ubiquinol-cytochrome c reductase iron-sulfur subunit [K00411; EC 7.1.1.8]

Name of this pathway: Efferocytosis - Mesorhizobium sp. WSM1497
KEGG pathway mesw04148
Class: Cellular Processes > Transport and catabolism
